A KEGG organism pathway
Organism: Amycolatopsis japonica (Prokaryotes > Bacteria > Actinomycetota > Amycolatopsis)
The steps and any description are KEGG's general ones. This genome's genes are matched to them by orthology.

Reaction sequence 1
Step 1: Decaprenol phosphate + UDP-N-acetyl-D-glucosamine => GlcNAc-pyrophosphoryldecaprenol. UDP-N-acetyl-D-glucosamine + Decaprenol phosphate <=> UMP + GlcNAc-pyrophosphoryldecaprenol (R12075, EC 2.7.8.35). Catalysed by UDP-GlcNAc:undecaprenyl-phosphate/decaprenyl-phosphate GlcNAc-1-phosphate transferase: wecA (AJAP_06115).
Step 2: GlcNAc-pyrophosphoryldecaprenol + dTDP-L-rhamnose => Rhamnosyl-N-acetyl-glucosaminyl-decaprenyl diphosphate. dTDP-L-rhamnose + GlcNAc-pyrophosphoryldecaprenol <=> dTDP + Rhamnosyl-N-acetyl-glucosaminyl-decaprenyl diphosphate (R12077, EC 2.4.1.289). Catalysed by N-acetylglucosaminyl-diphospho-decaprenol L-rhamnosyltransferase: wbbL (AJAP_34580).
Step 3: Rhamnosyl-N-acetyl-glucosaminyl-decaprenyl diphosphate + UDP-alpha-D-galactofuranose => Glycolipid 3. UDP-alpha-D-galactofuranose + Rhamnosyl-N-acetyl-glucosaminyl-decaprenyl diphosphate <=> UDP + Glycolipid 3 (R12078, EC 2.4.1.287). Catalysed by rhamnopyranosyl-N-acetylglucosaminyl-diphospho-decaprenol beta-1,3/1,4-galactofuranosyltransferase: glfT1 (AJAP_01270).
Step 4: Glycolipid 3 => Glycolipid 4. UDP-alpha-D-galactofuranose + Glycolipid 3 <=> UDP + Glycolipid 4 (R12079, EC 2.4.1.287). Catalysed by rhamnopyranosyl-N-acetylglucosaminyl-diphospho-decaprenol beta-1,3/1,4-galactofuranosyltransferase: glfT1.
Step 5: Glycolipid 4 => Glycolipid 5. UDP-alpha-D-galactofuranose + Glycolipid 4 <=> UDP + Glycolipid 5 (R12080, EC 2.4.1.288). Catalysed by galactofuranosylgalactofuranosylrhamnosyl-N-acetylglucosaminyl-diphospho-decaprenol beta-1,5/1,6-galactofuranosyltransferase: AJAP_01230.

Other genes on the map
* AJAP_01265: Conserved putative membrane protein [K13687; EC 2.4.2.-]
* AJAP_41820: Conserved putative membrane protein [K13687; EC 2.4.2.-]
* AJAP_14605: Conserved putative membrane protein [K16648; EC 2.4.2.-]

Name of this pathway: Arabinogalactan biosynthesis - Mycobacterium - Amycolatopsis japonica
KEGG pathway aja00572
Class: Metabolism > Glycan biosynthesis and metabolism

Just like lipoarabinomannan (map00571), arabinogalactan (AG) is a major heteropolysaccharide found on the mycobacterium cell wall. AG consists of a linear galactan chain of galactofuranosyl (Galf) residues covalently connected to peptidoglycan (PG), with branches of three similar arabinan chains comprising arabinofuranosyl (Araf) residues. The non-reducing ends of arabinans are often covalently attached to the long fatty acids of mycolic acids. Thus, the covalently linked network of PG and mycolylated AG, termed the mycolyl-arabinogalactan-peptidoglycan (mAGP) complex, forms an exceptionally robust cell wall and provides a permeability barrier to antibiotics.

Modules complete in this genome
* Galactofuranan biosynthesis, decaprenyl phosphate + UDP-GlcNAc (+ dTDP-Rha/UDP-Galf) => GL-5 (M00888)
